# Protein translocation > endoplasmic reticulum > co-translational insertion system > accessory component Sec63

Organism: Calamus simplicifolius
Source: MapMan bin assignment (PLAZA 5.0)

Genes assigned to this bin (2):
- CALSI_Maker00009999
- CALSI_Maker00012708

Identifier: 23.3.1.5
Parent bin: Protein translocation > endoplasmic reticulum > co-translational insertion system
